Exopolysaccharide biosynthesis - Pseudomonas thivervalensis
KEGG pathway pthv00543
Organism: Pseudomonas thivervalensis (Prokaryotes > Bacteria > other Gammaproteobacteria > Pseudomonas)
Derived from the reference map by orthology, which does not show that the pathway is active here.
Only part of this genome's gene assignments is listed here.
Class: Metabolism > Glycan biosynthesis and metabolism

Genes
cysE (CE140_14770): serine O-acetyltransferase [K00640; EC 2.3.1.30]
pgaC (CE140_18885): poly-beta-1,6-N-acetyl-D-glucosamine synthase [K11936; EC 2.4.1.-]
pgaD (CE140_18880): biofilm PGA synthesis protein PgaD [K11937]
CE140_22450: alginate O-acetyltransferase [K19296]
